Organism: Lupinus albus
Source: MapMan bin assignment (PLAZA 5.0)

Genes assigned to this bin (14):
Lalb_Chr03g0026961 Lalb_Chr12g0199401 Lalb_Chr19g0134271 Lalb_Chr10g0103191 Lalb_Chr02g0153021 Lalb_Chr03g0026951 Lalb_Chr08g0235141 Lalb_Chr15g0081581 Lalb_Chr13g0300241 Lalb_Chr08g0235121 Lalb_Chr17g0344931 Lalb_Chr25g0289571 Lalb_Chr21g0314271 Lalb_Chr20g0113301

MapMan bin: Chromatin organisation > chromatin structure > DNA wrapping > histone (H4)
Identifier: 12.1.1.4
Parent bin: Chromatin organisation > chromatin structure > DNA wrapping
